Organism: Candidatus Gracilibacteria bacterium HOT-871, genome GCA_002761215.1 (Other_Bacteria); 1 of 8 orthologous groups of one pathway present.

- Cls, Phosphatidylserine/phosphatidylglycerophosphate/cardiolipin synthase (COG1502; EC 2.7.8.8): BKN14_02815 (ATU05360.1, 349 aa)
  a CDP-1,2-diacyl-sn-glycerol + L-serine = a 1,2-diacyl-sn-glycero-3-phospho-L-serine + CMP + H(+)
Not found in this genome: PlsB (COG2937), PlsC (COG0204), CdsA (COG0575), Psd (COG0688), PgsA (COG0558), PgpA (COG1267), PgpB (COG0671)

Pathway or system: Phospholipid biosynthesis.
